Succinyl-CoA degradation in Trypanosoma theileri

Class: Ketone metabolism. Proteins placed by automatic annotation (unreviewed entries).

Sub-pathway: acetoacetyl-CoA from succinyl-CoA
Step 1 of 1: 3-oxoacid CoA-transferase (EC 2.8.3.5). Genes: TM35_000051740 (A0A1X0P425)
  a 3-oxo acid + succinyl-CoA = a 3-oxoacyl-CoA + succinate [RHEA:24564]
